Valine, leucine and isoleucine degradation - Thiomicrorhabdus xiamenensis
KEGG pathway txa00280
Organism: Thiomicrorhabdus xiamenensis (Prokaryotes > Bacteria > other Gammaproteobacteria > Thiomicrorhabdus)
Genes are placed on KEGG's reference pathway by orthology. The organism may not use every step.
Class: Metabolism > Amino acid metabolism

Reactions
- L-Leucine <=> 4-Methyl-2-oxopentanoate. L-Leucine + 2-Oxoglutarate <=> 4-Methyl-2-oxopentanoate + L-Glutamate (R01090, EC 2.6.1.42). Catalysed by branched-chain amino acid aminotransferase: HQN79_03105.
- Enzyme N6-(dihydrolipoyl)lysine => Enzyme N6-(lipoyl)lysine. Enzyme N6-(dihydrolipoyl)lysine + NAD+ <=> Enzyme N6-(lipoyl)lysine + NADH + H+ (R07618, EC 1.8.1.4). Catalysed by dihydrolipoyl dehydrogenase: lpdA (HQN79_07090), HQN79_08500.
- Acetyl-CoA + Acetoacetyl-CoA => (S)-3-Hydroxy-3-methylglutaryl-CoA. (S)-3-Hydroxy-3-methylglutaryl-CoA + CoA <=> Acetyl-CoA + H2O + Acetoacetyl-CoA (R01978, EC 2.3.3.10). Catalysed by hydroxymethylglutaryl-CoA synthase: HQN79_03335.
- L-Valine <=> 3-Methyl-2-oxobutanoic acid. L-Valine + 2-Oxoglutarate <=> 3-Methyl-2-oxobutanoic acid + L-Glutamate (R01214, EC 2.6.1.42). Catalysed by branched-chain amino acid aminotransferase: HQN79_03105.
- L-Isoleucine <=> (S)-3-Methyl-2-oxopentanoic acid. L-Isoleucine + 2-Oxoglutarate <=> (S)-3-Methyl-2-oxopentanoic acid + L-Glutamate (R02199, EC 2.6.1.42). Catalysed by branched-chain amino acid aminotransferase: HQN79_03105.
